# Glycolysis / Gluconeogenesis - Methylotuvimicrobium alcaliphilum
KEGG pathway mah00010
Organism: Methylotuvimicrobium alcaliphilum (Prokaryotes > Bacteria > other Gammaproteobacteria > Methylotuvimicrobium)
The steps and any description are KEGG's general ones. This genome's genes are matched to them by orthology.
Class: Metabolism > Carbohydrate metabolism

Glycolysis is the process of converting glucose into pyruvate and generating small amounts of ATP (energy) and NADH (reducing power). It is a central pathway that produces important precursor metabolites: six-carbon compounds of glucose-6P and fructose-6P and three-carbon compounds of glycerone-P, glyceraldehyde-3P, glycerate-3P, phosphoenolpyruvate, and pyruvate. Acetyl-CoA, another important precursor metabolite, is produced by oxidative decarboxylation of pyruvate. When the enzyme genes of this pathway are examined in completely sequenced genomes, the reaction steps of three-carbon compounds from glycerone-P to pyruvate form a conserved core module, which is found in almost all organisms and which sometimes contains operon structures in bacterial genomes. Gluconeogenesis is a synthesis pathway of glucose from noncarbohydrate precursors. It is essentially a reversal of glycolysis with minor variations of alternative paths.

Glycolysis, core module involving three-carbon compounds (module M00002, complete in this genome):
1) Glycerone phosphate <=> D-Glyceraldehyde 3-phosphate. D-Glyceraldehyde 3-phosphate <=> Glycerone phosphate (R01015, EC 5.3.1.1). Catalysed by triosephosphate isomerase (TIM): tpiA (MEALZ_1811).
2) D-Glyceraldehyde 3-phosphate <=> 3-Phospho-D-glyceroyl phosphate. D-Glyceraldehyde 3-phosphate + Orthophosphate + NAD+ <=> 3-Phospho-D-glyceroyl phosphate + NADH + H+ (R01061, EC 1.2.1.12). Catalysed by glyceraldehyde 3-phosphate dehydrogenase (phosphorylating): MEALZ_0446, gap (MEALZ_3079).
3) 3-Phospho-D-glyceroyl phosphate <=> 3-Phospho-D-glycerate. ATP + 3-Phospho-D-glycerate <=> ADP + 3-Phospho-D-glyceroyl phosphate (R01512, EC 2.7.2.3). Catalysed by phosphoglycerate kinase: pgk (MEALZ_3549).
4) 3-Phospho-D-glycerate <=> 2-Phospho-D-glycerate. 2-Phospho-D-glycerate <=> 3-Phospho-D-glycerate (R01518, EC 5.4.2.11, 5.4.2.12). Catalysed by 2,3-bisphosphoglycerate-dependent phosphoglycerate mutase: pgm (MEALZ_p0007); 2,3-bisphosphoglycerate-independent phosphoglycerate mutase: pgm3 (MEALZ_1633).
5) 2-Phospho-D-glycerate <=> Phosphoenolpyruvate. 2-Phospho-D-glycerate <=> Phosphoenolpyruvate + H2O (R00658, EC 4.2.1.11). Catalysed by enolase 1/2/3: eno (MEALZ_1462).
6) Phosphoenolpyruvate => Pyruvate. ATP + Pyruvate <=> ADP + Phosphoenolpyruvate (R00200, EC 2.7.1.40). Catalysed by pyruvate kinase: pykA (MEALZ_1860), pykA (MEALZ_3080).

Pyruvate oxidation, pyruvate => acetyl-CoA (module M00307, complete in this genome):
1) Pyruvate + Thiamin diphosphate => 2-(alpha-Hydroxyethyl)thiamine diphosphate. Pyruvate + Thiamin diphosphate <=> 2-(alpha-Hydroxyethyl)thiamine diphosphate + CO2 (R00014, EC 1.2.4.1). Catalysed by pyruvate dehydrogenase E1 component: pdhA (MEALZ_1359).
2) 2-(alpha-Hydroxyethyl)thiamine diphosphate + Enzyme N6-(lipoyl)lysine <=> [Dihydrolipoyllysine-residue acetyltransferase] S-acetyldihydrolipoyllysine + Thiamin diphosphate (R03270, EC 1.2.4.1). Catalysed by pyruvate dehydrogenase E1 component: pdhA.
3) [Dihydrolipoyllysine-residue acetyltransferase] S-acetyldihydrolipoyllysine <=> Acetyl-CoA + Enzyme N6-(dihydrolipoyl)lysine. Acetyl-CoA + Enzyme N6-(dihydrolipoyl)lysine <=> CoA + [Dihydrolipoyllysine-residue acetyltransferase] S-acetyldihydrolipoyllysine (R02569, EC 2.3.1.12). Catalysed by pyruvate dehydrogenase E2 component (dihydrolipoyllysine-residue acetyltransferase): pdhB (MEALZ_1358).
Alternative to steps 1-3: Pyruvate => Acetyl-CoA. Pyruvate + CoA + NAD+ <=> Acetyl-CoA + CO2 + NADH + H+ (R00209, EC 1.2.1.104). Catalysed by pyruvate dehydrogenase E1 component: pdhA; dihydrolipoyl dehydrogenase: pdhD (MEALZ_1357), odhL (MEALZ_1578); pyruvate dehydrogenase E2 component (dihydrolipoyllysine-residue acetyltransferase): pdhB. Alternatively: 2 Reduced ferredoxin + Acetyl-CoA + CO2 + 2 H+ <=> 2 Oxidized ferredoxin + Pyruvate + CoA (R01196, EC 1.2.7.1, 1.2.7.11). Catalysed by 2-oxoglutarate/2-oxoacid ferredoxin oxidoreductase subunit alpha: korA (MEALZ_0288); 2-oxoglutarate/2-oxoacid ferredoxin oxidoreductase subunit beta: korB (MEALZ_0287); pyruvate-ferredoxin/flavodoxin oxidoreductase: MEALZ_3939. Alternatively: Pyruvate + CoA + Oxidized flavodoxin <=> Acetyl-CoA + CO2 + Reduced flavodoxin (R10866, EC 1.2.8.1). Catalysed by pyruvate-ferredoxin/flavodoxin oxidoreductase: MEALZ_3939.
4) Enzyme N6-(dihydrolipoyl)lysine <=> Enzyme N6-(lipoyl)lysine. Enzyme N6-(dihydrolipoyl)lysine + NAD+ <=> Enzyme N6-(lipoyl)lysine + NADH + H+ (R07618, EC 1.8.1.4). Catalysed by dihydrolipoyl dehydrogenase: pdhD, odhL.

Glycolysis (Embden-Meyerhof pathway), glucose => pyruvate (module M00001, partly present):
1) alpha-D-Glucose => alpha-D-Glucose 6-phosphate. ATP + alpha-D-Glucose <=> ADP + alpha-D-Glucose 6-phosphate (R01786, EC 2.7.1.2). Catalysed by glucokinase: MEALZ_0701.
2) alpha-D-Glucose 6-phosphate <=> D-Fructose 6-phosphate (R13199, EC 5.3.1.9). Catalysed by glucose-6-phosphate isomerase: pgi (MEALZ_0104).
3) D-Fructose 6-phosphate => D-Fructose 1,6-bisphosphate. Reaction R00756 or R05805. No gene is listed for this step.
4) D-Fructose 1,6-bisphosphate <=> Glycerone phosphate + D-Glyceraldehyde 3-phosphate (R01068, EC 4.1.2.13). Catalysed by fructose-bisphosphate aldolase, class I: MEALZ_p0115; fructose-bisphosphate aldolase, class II: cbbA (MEALZ_3793), fbaA (MEALZ_3947).
5) Glycerone phosphate <=> D-Glyceraldehyde 3-phosphate. Reaction R01015 (tpiA), as in step 1 of module M00002.
6) D-Glyceraldehyde 3-phosphate <=> 3-Phospho-D-glyceroyl phosphate. Reaction R01061 (MEALZ_0446, gap), as in step 2 of module M00002.
7) 3-Phospho-D-glyceroyl phosphate <=> 3-Phospho-D-glycerate. Reaction R01512 (pgk), as in step 3 of module M00002.
8) 3-Phospho-D-glycerate <=> 2-Phospho-D-glycerate. Reaction R01518 (pgm, pgm3), as in step 4 of module M00002.
9) 2-Phospho-D-glycerate <=> Phosphoenolpyruvate. Reaction R00658 (eno), as in step 5 of module M00002.
10) Phosphoenolpyruvate => Pyruvate. Reaction R00200 (pykA), as in step 6 of module M00002.

Further reactions:
D-Fructose 1,6-bisphosphate => D-Fructose 6-phosphate. D-Fructose 1,6-bisphosphate + H2O <=> D-Fructose 6-phosphate + Orthophosphate (R00762, EC 3.1.3.11). Catalysed by fructose-1,6-bisphosphatase I: fbp (MEALZ_2859).
beta-D-Glucose => beta-D-Glucose 6-phosphate. ATP + beta-D-Glucose <=> ADP + beta-D-Glucose 6-phosphate (R01600, EC 2.7.1.2). Catalysed by glucokinase: MEALZ_0701.
alpha-D-Glucose 6-phosphate <=> beta-D-Glucose 6-phosphate (R02739, EC 5.3.1.9). Catalysed by glucose-6-phosphate isomerase: pgi.
alpha-D-Glucose 6-phosphate <=> beta-D-Fructose 6-phosphate (R02740, EC 5.3.1.9). Catalysed by glucose-6-phosphate isomerase: pgi.
D-Fructose 6-phosphate <=> D-Fructose 1,6-bisphosphate. Diphosphate + D-Fructose 6-phosphate <=> Orthophosphate + D-Fructose 1,6-bisphosphate (R00764, EC 2.7.1.90). Catalysed by diphosphate-dependent phosphofructokinase: pfp (MEALZ_3302).
Pyruvate <=> Phosphoenolpyruvate. ATP + Pyruvate + H2O <=> AMP + Phosphoenolpyruvate + Orthophosphate (R00199, EC 2.7.9.2). Catalysed by pyruvate, water dikinase: ppsA (MEALZ_1836).
Pyruvate <=> Phosphoenolpyruvate. ATP + Pyruvate + Orthophosphate <=> AMP + Phosphoenolpyruvate + Diphosphate (R00206, EC 2.7.9.1). Catalysed by pyruvate, orthophosphate dikinase: PPDK (MEALZ_1703).
Acetate => Acetyl-CoA. ATP + Acetate + CoA <=> AMP + Diphosphate + Acetyl-CoA (R00235, EC 6.2.1.1). Catalysed by acetyl-CoA synthetase: acsA (MEALZ_2864).
(S)-Lactate <=> Pyruvate. (S)-Lactate + NAD+ <=> Pyruvate + NADH + H+ (R00703, EC 1.1.1.27). Catalysed by L-lactate dehydrogenase: MEALZ_0534.
D-Glucose 1-phosphate <=> alpha-D-Glucose 6-phosphate (R00959, EC 5.4.2.2). Catalysed by phosphoglucomutase: pgm (MEALZ_1221); phosphomannomutase / phosphoglucomutase: MEALZ_0132.
Ethanol <=> Acetaldehyde. Ethanol + 2 Ferricytochrome cL <=> Acetaldehyde + 2 Ferrocytochrome cL + 2 H+ (R09127, EC 1.1.2.7). Catalysed by methanol dehydrogenase (cytochrome c) subunit 1: mxaF (MEALZ_3448); methanol dehydrogenase (cytochrome c) subunit 2: mxaI (MEALZ_3445).

Compounds on the reference map, across all species:
Pyruvate; Acetyl-CoA; D-Glucose; Acetate; Oxaloacetate; Thiamin diphosphate; Phosphoenolpyruvate; Acetaldehyde; D-Fructose 6-phosphate; D-Glucose 1-phosphate; Glycerone phosphate; D-Glyceraldehyde 3-phosphate; (S)-Lactate; 3-Phospho-D-glycerate; beta-D-Glucose; 3-Phospho-D-glyceroyl phosphate; alpha-D-Glucose; D-Fructose 1,6-bisphosphate; Ethanol; 2-Phospho-D-glycerate; alpha-D-Glucose 6-phosphate; 2,3-Bisphospho-D-glycerate; beta-D-Glucose 6-phosphate; Salicin; 2-(alpha-Hydroxyethyl)thiamine diphosphate; Arbutin; Arbutin 6-phosphate; Salicin 6-phosphate; Enzyme N6-(lipoyl)lysine; Enzyme N6-(dihydrolipoyl)lysine; [Dihydrolipoyllysine-residue acetyltransferase] S-acetyldihydrolipoyllysine

Modules complete in this genome:
Glycolysis, core module involving three-carbon compounds (M00002)
Pyruvate oxidation, pyruvate => acetyl-CoA (M00307)

Related pathways:
Citrate cycle (TCA cycle); Pentose phosphate pathway; Starch and sucrose metabolism; Pyruvate metabolism; Propanoate metabolism; Carbon fixation by Calvin cycle
